C5-Branched dibasic acid metabolism - Weissella ceti WS74
KEGG pathway wct00660
Organism: Weissella ceti WS74 (Prokaryotes > Bacteria > Bacilli > Weissella)
Projected from a reference pathway through KEGG orthologs, so not all of it need apply to this organism.
Class: Metabolism > Carbohydrate metabolism

Reactions
* Pyruvate => (S)-2-Acetolactate. (S)-2-Acetolactate + CO2 <=> 2 Pyruvate (R00226, EC 2.2.1.6). Catalysed by acetolactate synthase I/II/III large subunit: WS74_1086.
* (S)-2-Acetolactate => (R)-Acetoin. (S)-2-Acetolactate <=> (R)-Acetoin + CO2 (R02948, EC 4.1.1.5). Catalysed by acetolactate decarboxylase: WS74_1087.
